Organism: Pseudactinotalea HY158, genome GCF_009660225.1 (Actinomycetota); 11 of 11 orthologous groups of one pathway present.

- MurA, UDP-N-acetylglucosamine enolpyruvyl transferase (COG0766; EC 2.5.1.7): GCE65_RS00535 (WP_152817930.1, 513 aa), GCE65_RS05300 (WP_152909604.1, 438 aa)
  phosphoenolpyruvate + UDP-N-acetyl-alpha-D-glucosamine = UDP-N-acetyl-3-O-(1-carboxyvinyl)-alpha-D-glucosamine + phosphate
- MurB, UDP-N-acetylmuramate dehydrogenase (COG0812; 1.3.1.98): GCE65_RS13790 (WP_153878781.1, 361 aa)
  UDP-N-acetyl-alpha-D-muramate + NADP(+) = UDP-N-acetyl-3-O-(1-carboxyvinyl)-alpha-D-glucosamine + NADPH + H(+)
- MurC, UDP-N-acetylmuramate-alanine ligase (COG0773; EC 6.3.2.8): GCE65_RS10150 (WP_153878313.1, 455 aa)
  UDP-N-acetyl-alpha-D-muramate + L-alanine + ATP = UDP-N-acetyl-alpha-D-muramoyl-L-alanine + ADP + phosphate + H(+)
- MurD, UDP-N-acetylmuramoylalanine-D-glutamate ligase (COG0771; EC 6.3.2.9): GCE65_RS10165 (WP_228759892.1, 536 aa)
  UDP-N-acetyl-alpha-D-muramoyl-L-alanine + D-glutamate + ATP = UDP-N-acetyl-alpha-D-muramoyl-L-alanyl-D-glutamate + ADP + phosphate + H(+)
- MurE, UDP-N-acetylmuramyl tripeptide synthase (COG0769; EC 6.3.2.13): GCE65_RS14735 (WP_153878897.1, 490 aa)
  UDP-N-acetyl-alpha-D-muramoyl-L-alanyl-D-glutamate + meso-2,6-diaminopimelate + ATP = UDP-N-acetyl-alpha-D-muramoyl-L-alanyl-gamma-D-glutamyl-meso-2,6-diaminopimelate + ADP + phosphate + H(+)
- MurF, UDP-N-acetylmuramyl pentapeptide synthase (COG0770; EC 6.3.2.10): GCE65_RS10175 (WP_153878316.1, 490 aa)
  UDP-N-acetyl-alpha-D-muramoyl-L-alanyl-gamma-D-glutamyl-L-lysine + D-alanyl-D-alanine + ATP = UDP-N-acetyl-alpha-D-muramoyl-L-alanyl-gamma-D-glutamyl-L-lysyl-D-alanyl-D-alanine + ADP + phosphate + H(+)
- Rfe, UDP-N-acetylmuramyl pentapeptide phosphotransferase/UDP-N-acetylglucosamine-1-phosphate transferase (COG0472; EC 2.7.8.13): GCE65_RS04770 (WP_153877570.1, 381 aa), GCE65_RS10170 (WP_153878315.1, 360 aa)
  UDP-N-acetyl-alpha-D-muramoyl-L-alanyl-gamma-D-glutamyl-L-lysyl-D-alanyl-D-alanine + di-trans,octa-cis-undecaprenyl phosphate = Mur2Ac(oyl-L-Ala-gamma-D-Glu-L-Lys-D-Ala-D-Ala)-di-trans,octa-cis-undecaprenyl diphosphate + UMP
- MurG, UDP-N-acetylglucosamine:LPS N-acetylglucosamine transferase (COG0707; EC 2.4.1.227): GCE65_RS10155 (WP_228759891.1, 417 aa)
  Mur2Ac(oyl-L-Ala-gamma-D-Glu-L-Lys-D-Ala-D-Ala)-di-trans,octa-cis-undecaprenyl diphosphate + UDP-N-acetyl-alpha-D-glucosamine = beta-D-GlcNAc-(1->4)-Mur2Ac(oyl-L-Ala-gamma-D-Glu-L-Lys-D-Ala-D-Ala)-di-trans,octa-cis-undecaprenyl diphosphate + UDP + H(+)
- MurI, Glutamate racemase (COG0796; EC 5.1.1.3): GCE65_RS12300 (WP_228759939.1, 272 aa)
  L-glutamate = D-glutamate
- DdlA, D-alanine-D-alanine ligase (COG1181; EC 6.3.2.4): GCE65_RS05365 (WP_152909616.1, 367 aa)
  2 D-alanine + ATP = D-alanyl-D-alanine + ADP + phosphate + H(+)
- Alr, Alanine racemase (COG0787; EC 5.1.1.1): GCE65_RS13505 (WP_153878757.1, 1172 aa)
  L-alanine = D-alanine

Pathway or system: Mureine biosynthesis.
